Organism: Trametes pubescens. Proteins placed by automatic annotation (unreviewed entries).

Member: acyl-CoA oxidase (EC 1.3.3.6). Genes: TRAPUB_12158 (A0A1M2VUK5)
  a 2,3-saturated acyl-CoA + O2 = a (2E)-enoyl-CoA + H2O2 [RHEA:38959]

Pathway: peroxisomal fatty acid beta-oxidation (lipid metabolism) in Trametes pubescens.
